Pathway: Sulfur relay system - Acetobacter pomorum
KEGG pathway apom04122
Organism: Acetobacter pomorum (Prokaryotes > Bacteria > Alphaproteobacteria > Acetobacter)
The steps and any description are KEGG's general ones. This genome's genes are matched to them by orthology.
Only part of this genome's gene assignments is listed here.
Class: Genetic Information Processing > Folding, sorting and degradation

Ubiquitin and ubiquitin-like proteins (Ubls) are signalling messengers that control many cellular functions, such as cell proliferation, apoptosis, and DNA repair. It is suggested that Ub-protein modification evolved from prokaryotic sulfurtransfer systems. Molybdenum cofactor (Moco) and thiamin are sulfur-containing cofactors whose biosynthesis includes a key sulfur transfer step that uses unique sulfur carrier proteins, MoaD and ThiS. Ubiquitin, MoaD, and ThiS are all structurally related proteins whose C-termini are activated through adenylation by homologous E1-like enzymes. s2T biosynthesis may share similar chemistry with Moco and thiamin synthesis. In Saccharomyces cerevisiae, Urm1 and Uba4 function as part of a ubl protein conjugation system, though they have sequence homology to bacterial sulfur-transfer enzymes and the ability to function in sulfur transfer.

[Interactions and regulation (reference wiring, genes placed by orthology)]
CPF11_07785 [iscS]/CPF11_07790 [iscS] activates CPF11_01465 [TST]/CPF11_05385 [TST].
moaD binds CPF11_04385 [moeB].
moaD activates CPF11_01985 [MOCS2B].
CPF11_07785 [iscS]/CPF11_07790 [iscS] activates CPF11_04385 [moeB].

[Genes]
CPF11_07800: tRNA 2-thiouridine(34) synthase MnmA [K00566; EC 2.8.1.13]
CPF11_01465: sulfurtransferase [K01011; EC 2.8.1.1, 2.8.1.2]
CPF11_05385: sulfurtransferase [K01011; EC 2.8.1.1, 2.8.1.2]
thiS (CPF11_01925): sulfur carrier protein [K03154]
CPF11_01985: molybdopterin synthase catalytic subunit [K03635; EC 2.8.1.12]
moaD (CPF11_01990): sulfur-carrier protein [K03636]
moaC (CPF11_01340): cyclic pyranopterin monophosphate synthase MoaC [K03637; EC 4.6.1.17]
moaB (CPF11_11195): molybdenum cofactor biosynthesis protein B [K03638; EC 2.7.7.75]
moaA (CPF11_01835): GTP 3',8-cyclase MoaA [K03639; EC 4.1.99.22]
CPF11_07785: aminotransferase class V-fold PLP-dependent enzyme [K04487; EC 2.8.1.7]
CPF11_07790: cysteine desulfurase [K04487; EC 2.8.1.7]
CPF11_04385: molybdopterin-synthase adenylyltransferase MoeB [K21029; EC 2.7.7.80]
